Nitrogen metabolism - Priestia flexa
KEGG pathway bfx00910
Organism: Priestia flexa (Prokaryotes > Bacteria > Bacilli > Priestia)
Genes are placed on KEGG's reference pathway by orthology. The organism may not use every step.
Class: Metabolism > Energy metabolism

Assimilatory nitrate reduction, nitrate => ammonia (module M00531, partly present)
(1) Nitrate => Nitrite. Reaction R00791 or R00794 or R00796 or R00798. No gene is listed for this step.
(2) Nitrite => Ammonia. Ammonia + 3 NAD+ + 2 H2O <=> Nitrite + 3 NADH + 3 H+ (R00787, EC 1.7.1.4). Catalysed by nitrite reductase [NAD(P)H] small subunit: BC359_16465; nitrite reductase [NAD(P)H] large subunit: BC359_16470. Alternatively: Ammonia + 3 NADP+ + 2 H2O <=> Nitrite + 3 NADPH + 3 H+ (R00789, EC 1.7.1.4). Catalysed by nitrite reductase [NAD(P)H] small subunit: BC359_16465; nitrite reductase [NAD(P)H] large subunit: BC359_16470.

Further reactions
* Ammonia => L-Glutamine. ATP + L-Glutamate + Ammonia <=> ADP + Orthophosphate + L-Glutamine (R00253, EC 6.3.1.2). Catalysed by glutamine synthetase: BC359_07295.
* L-Glutamate <=> Ammonia. L-Glutamate + NAD+ + H2O <=> 2-Oxoglutarate + Ammonia + NADH + H+ (R00243, EC 1.4.1.2). Catalysed by glutamate dehydrogenase: BC359_05975.
* L-Glutamate <=> Ammonia. L-Glutamate + NADP+ + H2O <=> 2-Oxoglutarate + Ammonia + NADPH + H+ (R00248, EC 1.4.1.13, 1.4.1.4). Catalysed by glutamate dehydrogenase (NADP+): BC359_11095; glutamate synthase (NADPH) large chain: BC359_12880; glutamate synthase (NADPH) small chain: BC359_12875.
* L-Glutamine => L-Glutamate. 2 L-Glutamate + NADP+ <=> L-Glutamine + 2-Oxoglutarate + NADPH + H+ (R00114, EC 1.4.1.13). Catalysed by glutamate synthase (NADPH) large chain: BC359_12880; glutamate synthase (NADPH) small chain: BC359_12875.
* CO2 => HCO3-. HCO3- + H+ <=> CO2 + H2O (R10092, EC 4.2.1.1). Catalysed by carbonic anhydrase: BC359_03365.
* 2-Nitropropane => Nitrite. Ethylnitronate + Oxygen + Reduced FMN <=> Acetaldehyde + Nitrite + FMN + H2O (R00025, EC 1.13.12.16). Catalysed by nitronate monooxygenase: BC359_19375.
* Formamide => Ammonia + Formate. Formamide + H2O <=> Formate + Ammonia (R00524, EC 3.5.1.49). Catalysed by formamidase: amiF (BC359_20605).
* Nitrile => Ammonia. Nitrile + 2 H2O <=> Carboxylate + Ammonia (R00540, EC 3.5.5.1). Catalysed by nitrilase: BC359_18825, BC359_07360.
